Biotin metabolism - Sinomonas puerhi
KEGG pathway spue00780
Organism: Sinomonas puerhi (Prokaryotes > Bacteria > Actinomycetota > Sinomonas)
Derived from the reference map by orthology, which does not show that the pathway is active here.
Class: Metabolism > Metabolism of cofactors and vitamins

Biotin (vitamin H or vitamin B7) is the essential cofactor of biotin-dependent carboxylases, such as pyruvate carboxylase and acetyl-CoA carboxylase. Mammals cannot synthesize biotin, while in bacteria, fungi, and plants it is synthesized from pimelate thioester through different pathways. In E. coli and many organisms, pimelate thioester is derived from malonyl-ACP. The pathway starts with the methylation to malonyl-ACP methyl ester, followed by the fatty acid chain elongation cycle to form pimeloyl-ACP methyl ester, which is then demethylated to form pimeloyl-ACP. Pimeloyl-ACP is converted to biotin through the final four steps in the biotin bicyclic ring assembly, which are conserved among biotin-producing organisms. In B. subtilis, biotin is derived from pimeloyl-ACP formed by oxidative cleavage of long-chain acyl-ACPs. Some bacteria synthesize biotin from pimeloyl-CoA derived from pimelate. Biotin is covalently attached to biotin-dependent carboxylase by biotin protein ligase, also known as holocarboxylase synthase in mammals, to form an active holocarboxylase. After degradation of the biotinylated carboxylase into biocytin, it is further degraded by biotinidase to release free biotin, which is recycled in holocarboxylase synthesis. Biotin is catabolized by beta-oxidation of the valeric acid side chain or oxidation of sulfur in the heterocyclic ring.

Pimeloyl-ACP biosynthesis, BioC-BioH pathway, malonyl-ACP => pimeloyl-ACP (module M00572, partly present):
1) Malonyl-[acyl-carrier protein] => Malonyl-[acp] methyl ester. Reaction R09543. No gene is listed for this step.
2) Malonyl-[acp] methyl ester => 3-Ketoglutaryl-[acp] methyl ester. Malonyl-[acp] methyl ester + Malonyl-[acyl-carrier protein] <=> 3-Ketoglutaryl-[acp] methyl ester + CO2 + Acyl-carrier protein (R10115, EC 2.3.1.179). Catalysed by 3-oxoacyl-[acyl-carrier-protein] synthase II: AB5L97_07780, fabF (AB5L97_10860), AB5L97_17845.
3) 3-Ketoglutaryl-[acp] methyl ester => 3-Hydroxyglutaryl-[acp] methyl ester. 3-Ketoglutaryl-[acp] methyl ester + NADPH + H+ <=> 3-Hydroxyglutaryl-[acp] methyl ester + NADP+ (R10116, EC 1.1.1.100). Catalysed by 3-oxoacyl-[acyl-carrier protein] reductase: AB5L97_00110, AB5L97_07750, AB5L97_09270, AB5L97_09395.
4) 3-Hydroxyglutaryl-[acp] methyl ester => Enoylglutaryl-[acp] methyl ester. 3-Hydroxyglutaryl-[acp] methyl ester <=> Enoylglutaryl-[acp] methyl ester + H2O (R10117, EC 4.2.1.59). Catalysed by 3-hydroxyacyl-[acyl-carrier-protein] dehydratase: fabZ (AB5L97_07770).
5) Enoylglutaryl-[acp] methyl ester => Glutaryl-[acp] methyl ester. Reaction R10118. No gene is listed for this step.
6) Glutaryl-[acp] methyl ester => 3-Ketopimeloyl-[acp] methyl ester. Glutaryl-[acp] methyl ester + Malonyl-[acyl-carrier protein] <=> 3-Ketopimeloyl-[acp] methyl ester + CO2 + Acyl-carrier protein (R10119, EC 2.3.1.179). Catalysed by 3-oxoacyl-[acyl-carrier-protein] synthase II: AB5L97_07780, fabF, AB5L97_17845.
7) 3-Ketopimeloyl-[acp] methyl ester => 3-Hydroxypimeloyl-[acp] methyl ester. 3-Ketopimeloyl-[acp] methyl ester + NADPH + H+ <=> 3-Hydroxypimeloyl-[acp] methyl ester + NADP+ (R10120, EC 1.1.1.100). Catalysed by 3-oxoacyl-[acyl-carrier protein] reductase: AB5L97_00110, AB5L97_07750, AB5L97_09270, AB5L97_09395.
8) 3-Hydroxypimeloyl-[acp] methyl ester => Enoylpimeloyl-[acp] methyl ester. 3-Hydroxypimeloyl-[acp] methyl ester <=> Enoylpimeloyl-[acp] methyl ester + H2O (R10121, EC 4.2.1.59). Catalysed by 3-hydroxyacyl-[acyl-carrier-protein] dehydratase: fabZ.
9) Enoylpimeloyl-[acp] methyl ester => Pimeloyl-[acyl-carrier protein] methyl ester. Reaction R10122. No gene is listed for this step.
10) Pimeloyl-[acyl-carrier protein] methyl ester => Pimeloyl-[acyl-carrier protein]. Reaction R09725. No gene is listed for this step.

Further reactions:
- Biotin => Biotinyl-5'-AMP. ATP + Biotin <=> Diphosphate + Biotinyl-5'-AMP (R01074, EC 6.3.4.15). Catalysed by BirA family transcriptional regulator, biotin operon repressor / biotin---[acetyl-CoA-carboxylase] ligase: AB5L97_06795.
- Biotinyl-5'-AMP => Holo-[carboxylase]. Biotinyl-5'-AMP + Apo-[carboxylase] <=> AMP + Holo-[carboxylase] (R05145, EC 6.3.4.15). Catalysed by BirA family transcriptional regulator, biotin operon repressor / biotin---[acetyl-CoA-carboxylase] ligase: AB5L97_06795.
